One subsystem of Gut microbiome atlas model msp_0940, a genome-scale metabolic model of unclassified Eggerthella (metagenomic species pangenome msp_0940): 40 reactions.
The model file names no subsystems; reactions are grouped by the subsystem or pathway that their identifiers have in BiGG, VMH, KEGG or MetaCyc, so a group may be only a fragment of its pathway.

reaction | equation | compartment | EC | gene rule | PMID
rxn00107 | ATP + 2'-Deoxy-5-hydroxymethylcytidine-5'-diphosphate <=> ADP + 2'-Deoxy-5-hydroxymethylcytidine-5'-triphosphate | cytosol | 2.7.4.6 | - | -
ATP:nucleoside-diphosphate phosphatransferase | ATP + UDP <=> ADP + UTP | cytosol | 2.7.4.6 | - | -
UTP:cytidine 5'-phosphotransferase | UTP + Cytidine => UDP + CMP | cytosol | 2.7.1.48 | - | -
UTP:ammonia ligase(ADP-forming) | ATP + NH3 + UTP <=> ADP + Phosphate + CTP + 2 H+ | cytosol | 6.3.4.2 | - | -
ATP:nucleoside-diphosphate phosphatransferase | ATP + CDP <=> ADP + CTP | cytosol | 2.7.4.6 | - | -
UTP:ammonia ligase(ADP-forming) | H2O + ATP + L-Glutamine + UTP => ADP + Phosphate + L-Glutamate + CTP + 2 H+ | cytosol | 6.3.4.2 | - | -
UTP:uridine 5'-phosphotransferase | UTP + Uridine => UDP + UMP | cytosol | 2.7.1.48 | - | -
ATP:nucleoside-phosphate phosphotransferase | ATP + UMP <=> ADP + UDP | cytosol | 2.7.4.4, 2.7.4.14, 2.7.4.22, 2.7.4.- | - | -
Uridine 5'-monophosphate phosphohydrolase | H2O + UMP => Phosphate + H+ + Uridine | cytosol | 3.1.3.5, 3.1.3.5 | - | -
ATP:uridine 5'-phosphotransferase | ATP + Uridine => ADP + UMP | cytosol | 2.7.1.48 | - | -
Orotidine-5'-phosphate carboxy-lyase | H+ + Orotidylic acid <=> CO2 + UMP | cytosol | 4.1.1.23 | - | -
GTP:uridine 5'-phosphotransferase | GTP + Uridine => GDP + UMP | cytosol | 2.7.1.48 | - | -
ITP:uridine 5'-phosphotransferase | ITP + Uridine => IDP + UMP | cytosol | 2.7.1.48 | - | -
dGTP:uridine 5'-phosphotransferase | dGTP + Uridine => UMP + dGDP | cytosol | 2.7.1.48 | - | -
dUTP:uridine 5'-phosphotransferase | Uridine + dUTP => UMP + dUDP | cytosol | 2.7.1.48 | - | -
ATP:dTMP phosphotransferase | ATP + dUMP <=> ADP + dUDP | cytosol | 2.7.4.4, 2.7.4.9 | - | -
ATP:nucleoside-diphosphate phosphatransferase | ATP + dUDP <=> ADP + dUTP | cytosol | 2.7.4.6 | - | -
dUTP nucleotidohydrolase | H2O + dUTP => PPi + dUMP | cytosol | 3.6.1.19, 3.6.1.23 | - | -
5'-nucleotidase (dUMP) | H2O + dUMP => Phosphate + H+ + Deoxyuridine | cytosol | 3.1.3.5, 3.1.3.5 | - | -
ATP:deoxyuridine 5'-phosphotransferase | ATP + Deoxyuridine => ADP + dUMP | cytosol | 2.7.1.21 | - | -
deoxyuridine:orthophosphate 2-deoxy-D-ribosyltransferase | Phosphate + H+ + Deoxyuridine <=> Uracil + deoxyribose-1-phosphate | cytosol | 2.4.2.1, 2.4.2.4, 2.4.2.23, 2.4.2.2 | - | -
UMP:pyrophosphate phosphoribosyltransferase | Uracil + PRPP => PPi + UMP | cytosol | 2.4.2.9 | - | -
dUTP:cytidine 5'-phosphotransferase | dUTP + Cytidine => CMP + dUDP | cytosol | 2.7.1.48 | - | -
Ribonucleotide reductase: UTP | UTP + trdrd => H2O + dUTP + trdox | cytosol | 1.17.4.2 | - | -
Cytidine-5'-monophosphate phosphoribo(deoxyribo)hydrolase | H2O + CMP <=> ribose-5-phosphate + Cytosine | cytosol | 3.2.2.10 | - | -
Cytidine-5'-monophosphate phosphohydrolase | H2O + CMP => Phosphate + H+ + Cytidine | cytosol | 3.1.3.5, 3.1.3.5 | - | -
ATP:cytidine 5'-phosphotransferase | ATP + Cytidine => ADP + CMP | cytosol | 2.7.1.48 | - | -
GTP:cytidine 5'-phosphotransferase | GTP + Cytidine => GDP + CMP | cytosol | 2.7.1.48 | - | -
ITP:cytidine 5'-phosphotransferase | ITP + Cytidine => CMP + IDP | cytosol | 2.7.1.48 | - | -
Cytidine aminohydrolase | H2O + H+ + Cytidine => NH3 + Uridine | cytosol | 3.5.4.5 | - | -
dGTP:cytidine 5'-phosphotransferase | dGTP + Cytidine => CMP + dGDP | cytosol | 2.7.1.48 | - | -
ATP:CMP phosphotransferase | ATP + CMP <=> ADP + CDP | cytosol | 2.7.4.14 | - | -
Carbon-dioxide:L-glutamine amido-ligase (ADP-forming, | H2O + 2 ATP + L-Glutamine + H2CO3 => 2 ADP + Phosphate + L-Glutamate + H+ + Carbamoylphosphate | cytosol | 6.3.5.5 | - | -
Carbamoyl-phosphate:L-aspartate carbamoyltransferase | L-Aspartate + Carbamoylphosphate => Phosphate + 2 H+ + N-Carbamoyl-L-aspartate | cytosol | 2.1.3.2 | - | -
(S)-Dihydroorotate amidohydrolase | H2O + S-Dihydroorotate <=> H+ + N-Carbamoyl-L-aspartate | cytosol | 3.5.2.3 | - | -
(S)-Dihydroorotate:(acceptor) oxidoreductase | NADH + H+ + Orotate => NAD + S-Dihydroorotate | cytosol | 1.3.1.14, 1.3.99.11, 1.3.3.2 | - | -
Orotidine-5'-phosphate:pyrophosphate phosphoribosyltransferase | PRPP + Orotate => PPi + Orotidylic acid | cytosol | 2.4.2.10 | - | -
ATP:dTMP phosphotransferase | ATP + dTMP <=> ADP + dTDP | cytosol | 2.7.4.12, 2.7.4.9 | - | -
Deoxycytidine aminohydrolase | H2O + H+ + Deoxycytidine => NH3 + Deoxyuridine | cytosol | 3.5.4.14, 3.5.4.5 | - | -
TRDR | NADP + trdrd => NADPH + H+ + trdox | cytosol | 1.6.4.5, 1.8.1.9 | - | -

Subsystem: Pyrimidine metabolism